# beta-Lactam resistance - Sphingomonas naphthae
KEGG pathway snap01501
Organism: Sphingomonas naphthae (Prokaryotes > Bacteria > Alphaproteobacteria > Sphingomonas)
The steps and any description are KEGG's general ones. This genome's genes are matched to them by orthology.
Class: Human Diseases > Drug resistance: antimicrobial

The beta-lactam antibiotics are the most widely used group of antibiotics, which exert their effect by interfering with the structural crosslinking of peptidoglycans in bacterial cell walls. Over the past decades, a rapid increase in the number of beta-lactam-resistant clinical isolates is observed. Bacterial resistance to beta-lactam antibiotics can be achieved by any of the following strategies: producing inactivating enzymes called beta-lactamases, altering the beta-lactam targets of penicillin-binding proteins (PBPs), reducing transport of beta-lactams into the periplasmic space via changes in porins, and using the mechanisms for exclusion of beta-lactams by way of efflux pumps. Resistance may result from intrinsic properties of organisms, through gene mutations, and through plasmid- and transposon-specified genes.

Interactions and regulation (reference wiring, genes placed by orthology)
* Key: -> activation, -| inhibition, => induced expression, =| repressed expression, --- binding, -+- dissociation, ..> indirect effect, -/- lost interaction, ... state change.
* PQ455_06270 [ampC] -| beta-Lactam antibiotics
* beta-Lactam antibiotics -> PQ455_04795 [ampG]/PQ455_10125 [ampG] (indirect effect)
* PQ455_04795 [ampG]/PQ455_10125 [ampG] -> nagZ (indirect effect)

Genes
* PQ455_04795: MFS transporter [K08218]
* PQ455_10125: permease [K08218]
* nagZ (PQ455_17710): beta-N-acetylhexosaminidase [K01207; EC 3.2.1.52]
* PQ455_06270: serine hydrolase [K01467; EC 3.5.2.6]

Modules complete in this genome
* beta-Lactam resistance, Bla system (M00627)
